Organism: Phyllobacterium brassicacearum. Proteins placed by automatic annotation (unreviewed entries).

Sub-pathway: L-histidine from 5-phospho-alpha-D-ribose 1-diphosphate
Step 1 of 9: ATP phosphoribosyltransferase (EC 2.4.2.17). Genes: hisG (CU102_01970, A0A2P7BWK2)
  1-(5-phospho-beta-D-ribosyl)-ATP + diphosphate = 5-phospho-alpha-D-ribose 1-diphosphate + ATP [RHEA:18473]
Step 2 of 9: phosphoribosyl-ATP diphosphatase (EC 3.6.1.31). Genes: hisE (CU102_22800, A0A2P7BBM3)
  1-(5-phospho-beta-D-ribosyl)-ATP + H2O = 1-(5-phospho-beta-D-ribosyl)-5'-AMP + diphosphate + H(+) [RHEA:22828]
Step 3 of 9: phosphoribosyl-AMP cyclohydrolase (EC 3.5.4.19); phosphoribosyl-ATP diphosphatase (EC 3.6.1.31). Genes: hisI (CU102_16220, A0A2P7BMR6)
  1-(5-phospho-beta-D-ribosyl)-5'-AMP + H2O = 1-(5-phospho-beta-D-ribosyl)-5-[(5-phospho-beta-D-ribosylamino)methylideneamino]imidazole-4-carboxamide [RHEA:20049]
  1-(5-phospho-beta-D-ribosyl)-ATP + H2O = 1-(5-phospho-beta-D-ribosyl)-5'-AMP + diphosphate + H(+) [RHEA:22828]
Step 4 of 9: 1-(5-phosphoribosyl)-5-[(5-phosphoribosylamino)methylideneamino]imidazole-4-carboxamide isomerase (EC 5.3.1.16). Genes: hisA (CU102_22790, A0A2P7BBJ7)
  1-(5-phospho-beta-D-ribosyl)-5-[(5-phospho-beta-D-ribosylamino)methylideneamino]imidazole-4-carboxamide = 5-[(5-phospho-1-deoxy-D-ribulos-1-ylimino)methylamino]-1-(5-phospho-beta-D-ribosyl)imidazole-4-carboxamide [RHEA:15469]
Step 5 of 9: imidazole glycerol-phosphate synthase (EC 4.3.2.10). Genes: hisF (CU102_22795, A0A2P7BBJ4)
  5-[(5-phospho-1-deoxy-D-ribulos-1-ylimino)methylamino]-1-(5-phospho-beta-D-ribosyl)imidazole-4-carboxamide + L-glutamine = D-erythro-1-(imidazol-4-yl)glycerol 3-phosphate + 5-amino-1-(5-phospho-beta-D-ribosyl)imidazole-4-carboxamide + L-glutamate + H(+) [RHEA:24793]
Step 5 of 9: imidazole glycerol-phosphate synthase (EC 4.3.2.10); glutaminase (EC 3.5.1.2). Genes: hisH (CU102_22785, A0A2P7BBJ2)
  5-[(5-phospho-1-deoxy-D-ribulos-1-ylimino)methylamino]-1-(5-phospho-beta-D-ribosyl)imidazole-4-carboxamide + L-glutamine = D-erythro-1-(imidazol-4-yl)glycerol 3-phosphate + 5-amino-1-(5-phospho-beta-D-ribosyl)imidazole-4-carboxamide + L-glutamate + H(+) [RHEA:24793]
  L-glutamine + H2O = L-glutamate + NH4(+) [RHEA:15889]
Step 6 of 9: imidazoleglycerol-phosphate dehydratase (EC 4.2.1.19). Genes: hisB (CU102_22775, A0A2P7BBK7)
  D-erythro-1-(imidazol-4-yl)glycerol 3-phosphate = 3-(imidazol-4-yl)-2-oxopropyl phosphate + H2O [RHEA:11040]
Step 7 of 9: histidinol-phosphate transaminase (EC 2.6.1.9). Genes: hisC (CU102_10265, A0A2P7BRS5)
  L-histidinol phosphate + 2-oxoglutarate = 3-(imidazol-4-yl)-2-oxopropyl phosphate + L-glutamate [RHEA:23744]
Step 8 of 9: histidinol-phosphatase (EC 3.1.3.15). Genes: hisN (CU102_29210, A0A2P7AK24)
  L-histidinol phosphate + H2O = L-histidinol + phosphate [RHEA:14465]
Step 9 of 9: histidinol dehydrogenase (EC 1.1.1.23). Genes: hisD (CU102_02655, A0A2P7BWW2)
  L-histidinol + 2 NAD(+) + H2O = L-histidine + 2 NADH + 3 H(+) [RHEA:20641]

Not placed at a step:
Other members. Genes: hisZ (CU102_01975, A0A2P7BWK6)

Pathway: L-histidine biosynthesis (amino-acid biosynthesis) in Phyllobacterium brassicacearum.
